MapMan bin: Lipid metabolism > glycerolipid biosynthesis > phosphatidylcholine > CTP:phosphorylcholine cytidylyltransferase
Species: Dioscorea dumetorum
Database: MapMan bin assignment (PLAZA 5.0)
Identifier: 5.2.5.3
Parent bin: Lipid metabolism > glycerolipid biosynthesis > phosphatidylcholine

Genes assigned to this bin (4):
- DDU272G0237
- DDU613G0452
- DDU319G0013
- DDU612G0025
